A KEGG organism pathway
Organism: Silene latifolia (white campion) (Eukaryotes > Plants > Eudicots > Pink family)
Derived from the reference map by orthology, which does not show that the pathway is active here.
Only part of this genome's gene assignments is listed here.

Genes:
141643842: glycogen synthase kinase 3 beta [K03083; EC 2.7.11.26]
141611020: mitogen-activated protein kinase 1/3 [K04371; EC 2.7.11.24]
141643344: rac-like GTP-binding protein RHO1 [K04392]
141618684: actin related protein 2/3 complex, subunit 4 [K05755]
141647603: actin related protein 2/3 complex, subunit 3 [K05756]
141598652: actin-related protein 2/3 complex subunit 2A-like isoform X1 [K05758]
141657098: actin-related protein 2/3 complex subunit 2B isoform X1 [K05758]
141592437: synovial sarcoma, X breakpoint 2 interacting protein [K06085]
141599280: tubulin alpha chain [K07374]
141643750: actin-related protein 2 [K17260]
141644364: actin-related protein 3 [K18584]

This pathway is IgSF CAM signaling - Silene latifolia (white campion).
KEGG pathway slaf04517
